UMP biosynthesis I

Organism: Ostreococcus lucimarinus
Source: OlucimarinusCyc enzyme list, placed on PMN pathways by enzyme name (computationally predicted pathway/genome database)

Identifier: PWY-5686
Synonyms: uridine-5'-phosphate biosynthesis I; de novo biosynthesis of uridine-5'-phosphate I; de novo biosynthesis of uridine-5'-monophosphate I
Pathway class: UMP Biosynthesis
Part of: superpathway of pyrimidine deoxyribonucleotides de novo biosynthesis; superpathway of pyrimidine ribonucleotides de novo biosynthesis
Linked pathways: UMP -> UTP and CTP de novo biosynthesis; L-aspartate -> L-aspartate biosynthesis; L-glutamine -> L-glutamine biosynthesis I
Evidence in the reference record: experimental

Summary (from the reference record of this pathway):
General background: Besides purines (see superpathway of purine nucleotides de novo biosynthesis I) pyrimidines represent the other class of nucleotides found in all living organisms. Pyrimidines belong to the most important cellular components involved in growth, development and reproduction of plants as well as a large number of essential metabolic progressions such as interconversions from sugar to polysaccharides to glycoproteins and phospholipids [PMID 12369616] [PMID 14977572] [PMID 16024685] [PMID 16669783]. The de novo biosynthesis of pyrimidine nucleotide (this pathway) appears to be one of the most ancient biochemical pathways as it is evolutionary conserved in all species. Although the enzymatic steps in this pathway are conserved throughout all living beings some differences in the enzymes are perceptible between plants and other organisms. While in plants the first three steps are catalyzed by three different proteins such as in bacteria mammals proceed via one multifunctional protein, i.e. CAD (Carbamoylphosphate/synthase-Aspartate/transcarbamoylase-Dihydroorotase) [PMID 8619816]. But then, the last two steps of the pathway are carried out by a bi-functional enzyme in plants and mammals (UMP synthetase) [PMID 2876681] [PMID 9490773] whereas bacteria express two separate proteins for that purpose. Insofar, the plant pathway in terms of enzymes resembles a chimera between prokaryotes and other eukaryotic organisms. All the enzymatic steps but one takes place in the chloroplast [PMID 16664505]. The one exception is the reaction catalyzed by dihydroorotate dehydrogenase, forming orotate (OA) from dihydroorotate (DHO) that has been found to occur in the mitochondria. Therefore the de novo pyrimidine biosynthesis pathway is distributed between two different subcellular locations implying the involvement of transporters. These transporters have to organize the transport of DHO into and OR out of the mitochondria to provide the UMP synthase with the substrate for the final reaction that forms UMP. So far, none of those transporters have been identified yet but recent research concerning a large family of nucleoside transporters in Arabidopsis thaliana indicate that some of them may be functional complementary to transporters involved in yeast pyrimidine metabolism such as the yeast uracil permease [PMID 12810710]. About the pathway: The de novo pyrimidine nucleotide biosynthetic pathway comprises of six enzymatic steps converting carbamoyl phosphate (CP), aspartate and 5-phosphoribosyl-1-pyrophosphate (PRPP) to the first pyrimidin, i.e. uridine-5'-monophosphate (UMP). The first enzyme, carbamoylphosphate synthase (CPSase) forms carbamoyl-phosphate which is not only an intermediate of pyrimidine synthesis but also a precursor for arginine biosynthesis I (via L-ornithine). The CPAse in plants consists of two subunits which are encoded by different genes. The small subunit (CarA - At3g27740) of CPAse exhibits glutamine amidotransferase activity (EC 6.3.5.5) whereas the large subunit (CarB - At1g29900) catalyzes the CPAse reaction (see ammonium + CO2 + 2 ATP + H2O → carbamoyl-phosphate + 2 ADP + phosphate + 3 H+) and is discussed as having regulatory properties. However, the enzyme has not yet been isolated and functionally characterized in Arabidosis. The next step catalyzed by aspartate transcarbamoylase (ATCase) condensates CP with aspartate and forms carbamoylaspartate (CA) [PMID 8041358] which is cyclizised in the following reaction top form the pyrimidine ring in dihydroorotate. The cDNA of Arabidopsis thaliana encoding for the corresponding enzyme, i.e. dihydroorotase has been isolated but remains to be characterized. The dihydroorotic dehydrogenase, the enzyme oxidizing dihydroorotate to yield orotate has been identified in Arabidopsis by functional complementation of auxotrophic yeast mutants [PMID 1303803] and its purified form shown to be structurally and biochemically different from the corresponding animal enzyme [PMID 12372626]. The final two steps, the condensation of orotate with PRPP forming orotidine 5'-monophosphate (OMP) followed by the decarboylation or OMP to finally form UMP is carried out by the bi-functional UMP synthase. The gene encoding this enzyme merges orotate phosphoribosyltransferase activity (5'-domain) and orotidylate decarboxylase acitivity (3'-domain) which has been shown by functional complementation in yeast mutants deficient in either one of those activities [PMID 8041358]. This step is considered as the rate-limiting step of the overall de novo biosynthesis of pyrimidine nucleotides [PMID 9490773].

Reaction steps:
1. 2 ATP + L-glutamine + hydrogen carbonate + H2O => L-glutamate + carbamoyl phosphate + 2 ADP + phosphate + 2 H+ (EC 6.3.5.5; CARBPSYN-RXN)
   enzyme: carbamoyl phosphate synthetase, encoded by E_GWEUK.8.9.1, EUGENE.1600010130
2. L-aspartate + carbamoyl phosphate => H+ + N-carbamoyl-L-aspartate + phosphate (EC 2.1.3.2; ASPCARBTRANS-RXN)
   enzyme: aspartate carbamoyltransferase, encoded by FGENESH1_PM.C_CHR_140004
3. H+ + N-carbamoyl-L-aspartate => (S)-dihydroorotate + H2O (EC 3.5.2.3; DIHYDROOROT-RXN)
   enzyme: dihydroorotase, encoded by EUGENE.2100010091, EUGENE.1300010214
4. an electron-transfer quinone + (S)-dihydroorotate [in] => an electron-transfer quinol + orotate [in] (EC 1.3.5.2; DIHYDROOROTATE-DEHYDROGENASE-RXN; location: inner membrane (sensu Gram-negative Bacteria))
   enzyme: dihydroorotate dehydrogenase, encoded by FGENESH1_PM.C_CHR_12000005
5. 5-phospho-α-D-ribose 1-diphosphate + orotate => orotidine 5'-phosphate + diphosphate (EC 2.4.2.10; OROPRIBTRANS-RXN)
   enzyme: orotate phosphoribosyltransferase, encoded by FGENESH1_PG.C_CHR_3000094, FGENESH1_PM.C_CHR_30030
6. orotidine 5'-phosphate + H+ => UMP + CO2 (EC 4.1.1.23; OROTPDECARB-RXN)
   enzyme: orotidine-5'-phosphate decarboxylase, encoded by FGENESH1_PG.C_CHR_3000094, FGENESH1_PM.C_CHR_30030

Genes (8): E_GWEUK.8.9.1, EUGENE.1600010130, FGENESH1_PM.C_CHR_140004, EUGENE.2100010091, EUGENE.1300010214, FGENESH1_PM.C_CHR_12000005, FGENESH1_PG.C_CHR_3000094, FGENESH1_PM.C_CHR_30030
